Taurine and hypotaurine metabolism - Bacillus rossius redtenbacheri
KEGG pathway bror00430
Organism: Bacillus rossius redtenbacheri (Eukaryotes > Animals > Insects > other Insecta)
Projected from a reference pathway through KEGG orthologs, so not all of it need apply to this organism.
Class: Metabolism > Metabolism of other amino acids

[Reactions]
  L-Cysteine => 3-Sulfino-L-alanine. L-Cysteine + Oxygen <=> 3-Sulfino-L-alanine (R00893, EC 1.13.11.20). Catalysed by cysteine dioxygenase: 134528272.
  L-Cysteate => Taurine. L-Cysteate <=> Taurine + CO2 (R01682, EC 4.1.1.15, 4.1.1.29). Catalysed by glutamate decarboxylase: Gad1 (134539438); sulfinoalanine decarboxylase / aspartate 1-decarboxylase: black (134530472), 134535954, 134536301.
  Taurine => 5-L-Glutamyl-taurine. (5-L-Glutamyl)-peptide + Taurine <=> Peptide + 5-L-Glutamyl-taurine (R01687, EC 2.3.2.2). Catalysed by gamma-glutamyltranspeptidase / glutathione hydrolase: 134538786; gamma-glutamyltranspeptidase / glutathione hydrolase / leukotriene-C4 hydrolase: 134529664, 134532514, 134532710, 134533393.
  3-Sulfino-L-alanine => Hypotaurine. 3-Sulfino-L-alanine <=> Hypotaurine + CO2 (R02466, EC 4.1.1.15, 4.1.1.29). Catalysed by glutamate decarboxylase: Gad1; sulfinoalanine decarboxylase / aspartate 1-decarboxylase: black, 134535954, 134536301.
  Cysteamine => Hypotaurine. Cysteamine + Oxygen <=> Hypotaurine (R02467, EC 1.13.11.19). Catalysed by cysteamine dioxygenase: 134536520.
